Regulon: Oropetium_20150105_18212 targets
Species: Oropetium thomaeum
Database: PlantRegMap
Method: promoter scan with the factor's binding motif, no further support

Genes with the motif in their promoter (236):
Oropetium_20150105_00011 Oropetium_20150105_00061 Oropetium_20150105_00172 Oropetium_20150105_00196 Oropetium_20150105_00634 Oropetium_20150105_01146 Oropetium_20150105_01165 Oropetium_20150105_01225 Oropetium_20150105_01251 Oropetium_20150105_01385 Oropetium_20150105_01386 Oropetium_20150105_01505 Oropetium_20150105_01734 Oropetium_20150105_01961 Oropetium_20150105_02085 Oropetium_20150105_02226 Oropetium_20150105_02471 Oropetium_20150105_02668 Oropetium_20150105_02905 Oropetium_20150105_03033 Oropetium_20150105_03209 Oropetium_20150105_03316 Oropetium_20150105_03375 Oropetium_20150105_03435 Oropetium_20150105_03648
Oropetium_20150105_03822 Oropetium_20150105_03828 Oropetium_20150105_03857 Oropetium_20150105_03934 Oropetium_20150105_04023 Oropetium_20150105_04024 Oropetium_20150105_04152 Oropetium_20150105_04349 Oropetium_20150105_04578 Oropetium_20150105_04653 Oropetium_20150105_04654 Oropetium_20150105_04813 Oropetium_20150105_04886 Oropetium_20150105_05058 Oropetium_20150105_05068 Oropetium_20150105_05225 Oropetium_20150105_05274 Oropetium_20150105_05277 Oropetium_20150105_05282 Oropetium_20150105_05813 Oropetium_20150105_05909 Oropetium_20150105_06293 Oropetium_20150105_06309 Oropetium_20150105_06357 Oropetium_20150105_06439
Oropetium_20150105_06557 Oropetium_20150105_06916 Oropetium_20150105_07053 Oropetium_20150105_07300 Oropetium_20150105_07473 Oropetium_20150105_07600 Oropetium_20150105_07665 Oropetium_20150105_08071 Oropetium_20150105_08255 Oropetium_20150105_08256 Oropetium_20150105_08486 Oropetium_20150105_08586 Oropetium_20150105_08818 Oropetium_20150105_09180 Oropetium_20150105_09194 Oropetium_20150105_09297 Oropetium_20150105_09745 Oropetium_20150105_09751 Oropetium_20150105_09926 Oropetium_20150105_09968 Oropetium_20150105_10013 Oropetium_20150105_10110 Oropetium_20150105_10229 Oropetium_20150105_10591 Oropetium_20150105_10667
Oropetium_20150105_10929 Oropetium_20150105_11066 Oropetium_20150105_11068 Oropetium_20150105_11133 Oropetium_20150105_11170 Oropetium_20150105_11263 Oropetium_20150105_11301 Oropetium_20150105_11546 Oropetium_20150105_11816 Oropetium_20150105_12110 Oropetium_20150105_12317 Oropetium_20150105_12368 Oropetium_20150105_12404 Oropetium_20150105_12423 Oropetium_20150105_12466 Oropetium_20150105_12600 Oropetium_20150105_12654 Oropetium_20150105_12770 Oropetium_20150105_12779 Oropetium_20150105_12809 Oropetium_20150105_12820 Oropetium_20150105_13012 Oropetium_20150105_13245 Oropetium_20150105_13246 Oropetium_20150105_13474
Oropetium_20150105_13518 Oropetium_20150105_13645 Oropetium_20150105_13723 Oropetium_20150105_13842 Oropetium_20150105_13869 Oropetium_20150105_13986 Oropetium_20150105_14040 Oropetium_20150105_14041 Oropetium_20150105_14099 Oropetium_20150105_14188 Oropetium_20150105_14200 Oropetium_20150105_14486 Oropetium_20150105_14741 Oropetium_20150105_14762 Oropetium_20150105_14774 Oropetium_20150105_14975 Oropetium_20150105_15090 Oropetium_20150105_15150 Oropetium_20150105_15275 Oropetium_20150105_15389 Oropetium_20150105_15390 Oropetium_20150105_15396 Oropetium_20150105_15568 Oropetium_20150105_15765 Oropetium_20150105_15781
Oropetium_20150105_15858 Oropetium_20150105_15881 Oropetium_20150105_15887 Oropetium_20150105_16022 Oropetium_20150105_16501 Oropetium_20150105_16519 Oropetium_20150105_16884 Oropetium_20150105_16948 Oropetium_20150105_17050 Oropetium_20150105_17101 Oropetium_20150105_17482 Oropetium_20150105_17626 Oropetium_20150105_17651 Oropetium_20150105_17653 Oropetium_20150105_17695 Oropetium_20150105_17822 Oropetium_20150105_18004 Oropetium_20150105_18054 Oropetium_20150105_18074 Oropetium_20150105_18085 Oropetium_20150105_18096 Oropetium_20150105_18100 Oropetium_20150105_18114 Oropetium_20150105_18458 Oropetium_20150105_18465
Oropetium_20150105_18514 Oropetium_20150105_18673 Oropetium_20150105_18679 Oropetium_20150105_18776 Oropetium_20150105_18853 Oropetium_20150105_19042 Oropetium_20150105_19372 Oropetium_20150105_19671 Oropetium_20150105_19704 Oropetium_20150105_19755 Oropetium_20150105_19804 Oropetium_20150105_19806 Oropetium_20150105_19808 Oropetium_20150105_19810 Oropetium_20150105_19842 Oropetium_20150105_19879 Oropetium_20150105_19918 Oropetium_20150105_19919 Oropetium_20150105_19928 Oropetium_20150105_19984 Oropetium_20150105_19990 Oropetium_20150105_20106 Oropetium_20150105_20352 Oropetium_20150105_20453 Oropetium_20150105_20506
Oropetium_20150105_20507 Oropetium_20150105_20540 Oropetium_20150105_20561 Oropetium_20150105_20863 Oropetium_20150105_20864 Oropetium_20150105_20935 Oropetium_20150105_21010 Oropetium_20150105_21089 Oropetium_20150105_21214 Oropetium_20150105_21302 Oropetium_20150105_21422 Oropetium_20150105_21548 Oropetium_20150105_22033 Oropetium_20150105_22283 Oropetium_20150105_22427 Oropetium_20150105_22574 Oropetium_20150105_22592 Oropetium_20150105_22593 Oropetium_20150105_22631 Oropetium_20150105_22888 Oropetium_20150105_23122 Oropetium_20150105_23258 Oropetium_20150105_23535 Oropetium_20150105_23704 Oropetium_20150105_23887
Oropetium_20150105_23929 Oropetium_20150105_23932 Oropetium_20150105_23994 Oropetium_20150105_24087 Oropetium_20150105_24333 Oropetium_20150105_24414 Oropetium_20150105_24470 Oropetium_20150105_24571 Oropetium_20150105_24598 Oropetium_20150105_24599 Oropetium_20150105_24648 Oropetium_20150105_24803 Oropetium_20150105_24865 Oropetium_20150105_24899 Oropetium_20150105_24987 Oropetium_20150105_25737 Oropetium_20150105_25785 Oropetium_20150105_25815 Oropetium_20150105_25848 Oropetium_20150105_25899 Oropetium_20150105_25908 Oropetium_20150105_25982 Oropetium_20150105_26384 Oropetium_20150105_26425 Oropetium_20150105_26435
Oropetium_20150105_26806 Oropetium_20150105_27269 Oropetium_20150105_27293 Oropetium_20150105_27426 Oropetium_20150105_27586 Oropetium_20150105_27587 Oropetium_20150105_27612 Oropetium_20150105_27823 Oropetium_20150105_28112 Oropetium_20150105_28192 Oropetium_20150105_28256
